MapMan bin: Enzyme classification > EC_3 hydrolases > EC_3.1 hydrolase acting on ester bond
Species: Solanum lycopersicum
Database: MapMan bin assignment (MapMan store resource 539)
Identifier: 50.3.1
Parent bin: Enzyme classification > EC_3 hydrolases

Genes assigned to this bin (15):
LOC101252611 LOC101253137 LOC101258741 LOC101260331 LOC101263501 Solyc01g090697 Solyc01g103900 Solyc01g103910 Solyc05g018410 Solyc05g032690 Solyc06g072385 Solyc06g072400 Solyc07g022880 Solyc09g150130 Solyc10g086720
